MapMan bin: Vesicle trafficking > ER export trafficking > vesicle tethering
Species: Actinidia chinensis
Database: MapMan bin assignment (PLAZA 5.0)
Identifier: 22.1.3
Parent bin: Vesicle trafficking > ER export trafficking
Child terms with annotated genes: Vesicle trafficking > ER export trafficking > vesicle tethering > TRAPP-I tethering complex (9)

Vesicle trafficking > ER export trafficking > vesicle tethering > TRAPP-I tethering complex (9):
Actinidia03144, Actinidia04286, Actinidia05746, Actinidia08808, Actinidia16884, Actinidia27689, Actinidia31846, Actinidia34670, Actinidia38338
